Path2Models BMID000000141866: Arachidonic acid metabolism
Organism: Pyrobaculum sp. 1860
1 reaction and 1 gene.
The model assigns no subsystems; reactions are grouped by the KEGG pathway of their KEGG reaction, so a group may be only a fragment of its pathway. Arrows are two-way because the pipeline did not curate directions.

1. (5-Glutamyl)-peptide:amino-acid 5-glutamyltransferase (MNXR59551_i), EC 2.3.2.2
   H(+) + an L-amino acid + leukotriene C4 <=> 5-L-glutamyl amino acid + leukotriene D4  (intracellular)
   Genes: P186_RS05820